Organism: Rubripirellula reticaptiva. Proteins placed by automatic annotation (unreviewed entries).

Member: apolipoprotein N-acyltransferase (EC 2.3.1.269). Genes: lnt_2 (Poly59_53610, A0A5C6EGP7), lnt_1 (Poly59_49050, A0A5C6EHN9)
  N-terminal S-1,2-diacyl-sn-glyceryl-L-cysteinyl-[lipoprotein] + a glycerophospholipid = N-acyl-S-1,2-diacyl-sn-glyceryl-L-cysteinyl-[lipoprotein] + a 2-acyl-sn-glycero-3-phospholipid + H(+) [RHEA:48228]

Pathway: lipoprotein biosynthesis (N-acyl transfer) (protein modification) in Rubripirellula reticaptiva.
